Tyrosine metabolism in Wolbachia sp. subsp. Drosophila simulans (strain wRi)
Subsystem of Path2Models BMID000000141923, a genome-scale metabolic model of Wolbachia sp. subsp. Drosophila simulans (strain wRi). It holds 4 reactions and 2 genes.
The model assigns no subsystems; reactions are grouped by the KEGG pathway of their KEGG reaction, so a group may be only a fragment of its pathway. Arrows are two-way because the pipeline did not curate directions.

- 2-oxoglutarate + L-tyrosine zwitterion <=> 3-(4-hydroxyphenyl)pyruvate + L-glutamate in the intracellular. L-tyrosine:2-oxoglutarate aminotransferase (EC 2.6.1.1, 2.6.1.5, 2.6.1.57, 2.6.1.9), encoded by WRi_009850.
- H(+) + H2O + dioxygen + L-tyrosine zwitterion <=> H(+) + NH4(+) + 3-(4-hydroxyphenyl)pyruvate + hydrogen peroxide in the intracellular. L-Tyrosine:oxygen oxidoreductase (deaminating) (EC 1.4.3.2), encoded by WRi_009850.
- pyruvate + L-tyrosine zwitterion <=> 3-(4-hydroxyphenyl)pyruvate + L-alanine zwitterion in the intracellular. L-tyrosine:pyruvate aminotransferase (EC 2.6.1.58), encoded by WRi_009850.
- H(+) + S-adenosyl-L-homocysteine + Hordenine <=> S-adenosyl-L-methionine + N-methyltyraminium in the intracellular. R03943 (EC 2.1.1.-), encoded by WRi_010940.

Genes: WRi_009850, WRi_010940